Thiamine metabolism - Legionella cardiaca
KEGG pathway lcad00730
Organism: Legionella cardiaca (Prokaryotes > Bacteria > other Gammaproteobacteria > Legionella)
Genes are placed on KEGG's reference pathway by orthology. The organism may not use every step.
Only part of this genome's gene assignments is listed here.
Class: Metabolism > Metabolism of cofactors and vitamins

[Thiamine salvage pathway, HMP/HET => TMP (module M00899, partly present)]
Step 1: 5-(2-Hydroxyethyl)-4-methylthiazole => 4-Methyl-5-(2-phosphooxyethyl)thiazole. Reaction R04448.
Step 2: New starting compound: 4-Amino-5-hydroxymethyl-2-methylpyrimidine => 4-Amino-2-methyl-5-(phosphooxymethyl)pyrimidine. ATP + 4-Amino-5-hydroxymethyl-2-methylpyrimidine <=> ADP + 4-Amino-2-methyl-5-(phosphooxymethyl)pyrimidine (R03471, EC 2.7.1.49). Catalysed by hydroxymethylpyrimidine/phosphomethylpyrimidine kinase: thiD (PXX05_11645); hydroxymethylpyrimidine kinase / phosphomethylpyrimidine kinase / thiamine-phosphate diphosphorylase: thiE (PXX05_03030).
Step 3: 4-Amino-2-methyl-5-(phosphooxymethyl)pyrimidine => 4-Amino-5-hydroxymethyl-2-methylpyrimidine diphosphate. ATP + 4-Amino-2-methyl-5-(phosphooxymethyl)pyrimidine <=> ADP + 4-Amino-5-hydroxymethyl-2-methylpyrimidine diphosphate (R04509, EC 2.7.4.7). Catalysed by hydroxymethylpyrimidine/phosphomethylpyrimidine kinase: thiD; hydroxymethylpyrimidine kinase / phosphomethylpyrimidine kinase / thiamine-phosphate diphosphorylase: thiE.
Step 4: 4-Amino-5-hydroxymethyl-2-methylpyrimidine diphosphate + 4-Methyl-5-(2-phosphooxyethyl)thiazole => Thiamin monophosphate. 4-Amino-5-hydroxymethyl-2-methylpyrimidine diphosphate + 4-Methyl-5-(2-phosphooxyethyl)thiazole <=> Diphosphate + Thiamin monophosphate (R03223, EC 2.5.1.3). Catalysed by hydroxymethylpyrimidine kinase / phosphomethylpyrimidine kinase / thiamine-phosphate diphosphorylase: thiE.

[Further reactions]
- 1-Deoxy-D-xylulose 5-phosphate + Iminoglycine + Thiocarboxy-[sulfur-carrier protein] => 2-[(2R,5Z)-2-Carboxy-4-methylthiazol-5(2H)-ylidene]ethyl phosphate. 1-Deoxy-D-xylulose 5-phosphate + Iminoglycine + Thiocarboxy-[sulfur-carrier protein] <=> 2-[(2R,5Z)-2-Carboxy-4-methylthiazol-5(2H)-ylidene]ethyl phosphate + Sulfur-carrier protein + 2 H2O (R10247, EC 2.8.1.10). Catalysed by thiazole synthase: PXX05_03025.
- 4-Amino-5-hydroxymethyl-2-methylpyrimidine diphosphate + 2-(2-Carboxy-4-methylthiazol-5-yl)ethyl phosphate => Thiamin monophosphate. 4-Amino-5-hydroxymethyl-2-methylpyrimidine diphosphate + 2-(2-Carboxy-4-methylthiazol-5-yl)ethyl phosphate <=> Thiamin monophosphate + Diphosphate + CO2 (R10712, EC 2.5.1.3). Catalysed by hydroxymethylpyrimidine kinase / phosphomethylpyrimidine kinase / thiamine-phosphate diphosphorylase: thiE.
- Thiamin monophosphate => Thiamin diphosphate. ATP + Thiamin monophosphate <=> ADP + Thiamin diphosphate (R00617, EC 2.7.4.16). Catalysed by thiamine-monophosphate kinase: thiL (PXX05_02560).
- Glycine => Iminoglycine. Glycine + Oxygen <=> Iminoglycine + Hydrogen peroxide (R07463, EC 1.4.3.19). Catalysed by glycine oxidase: PXX05_03015.
- Thiamin monophosphate => Thiamine. Thiamin monophosphate + H2O <=> Thiamine + Orthophosphate (R02135, EC 3.1.3.100). Catalysed by ribosome biogenesis GTPase / thiamine phosphate phosphatase: rsgA (PXX05_11385).
- Thiamin diphosphate => Thiamin monophosphate. Thiamin diphosphate + H2O <=> Thiamin monophosphate + Orthophosphate (R00615, EC 3.6.1.-). Catalysed by ribosome biogenesis GTPase / thiamine phosphate phosphatase: rsgA.
- Thiamin diphosphate => Thiamin triphosphate. Thiamin diphosphate + ADP <=> Thiamin triphosphate + AMP (R11319, EC 2.7.4.3). Catalysed by adenylate kinase: adk (PXX05_04795).
- [Enzyme]-cysteine + L-Cysteine => [Enzyme]-S-sulfanylcysteine. [Enzyme]-cysteine + L-Cysteine <=> [Enzyme]-S-sulfanylcysteine + L-Alanine (R07460, EC 2.8.1.7). Catalysed by cysteine desulfurase: PXX05_03235.
